A KEGG organism pathway
Organism: Romboutsia hominis (Prokaryotes > Bacteria > Clostridia > Romboutsia)
Derived from the reference map by orthology, which does not show that the pathway is active here.
Only part of this genome's gene assignments is listed here.

Reaction sequence 1 (genes listed for only part of it):
Step 1: Pimeloyl-[acyl-carrier protein] => 8-Amino-7-oxononanoate. Pimeloyl-[acyl-carrier protein] + L-Alanine <=> 8-Amino-7-oxononanoate + Acyl-carrier protein + CO2 (R10124, EC 2.3.1.47). Catalysed by 8-amino-7-oxononanoate synthase: FRIFI_1196.
Step 2: New starting compound: Pimeloyl-CoA => 8-Amino-7-oxononanoate. Pimeloyl-CoA + L-Alanine <=> 8-Amino-7-oxononanoate + CoA + CO2 (R03210, EC 2.3.1.47). Catalysed by 8-amino-7-oxononanoate synthase: FRIFI_1196.
Step 3: 8-Amino-7-oxononanoate => 7,8-Diaminononanoate. S-Adenosyl-L-methionine + 8-Amino-7-oxononanoate <=> S-Adenosyl-4-methylthio-2-oxobutanoate + 7,8-Diaminononanoate (R03231, EC 2.6.1.62). Catalysed by adenosylmethionine---8-amino-7-oxononanoate aminotransferase: FRIFI_1193.
Step 4: 7,8-Diaminononanoate => Dethiobiotin. ATP + 7,8-Diaminononanoate + CO2 <=> ADP + Orthophosphate + Dethiobiotin (R03182, EC 6.3.3.3). Catalysed by dethiobiotin synthetase: FRIFI_1192.
Step 5: Dethiobiotin => Biotin. Reaction R01078.

Further reactions:
Malonyl-[acp] methyl ester => 3-Ketoglutaryl-[acp] methyl ester. Malonyl-[acp] methyl ester + Malonyl-[acyl-carrier protein] <=> 3-Ketoglutaryl-[acp] methyl ester + CO2 + Acyl-carrier protein (R10115, EC 2.3.1.179). Catalysed by 3-oxoacyl-[acyl-carrier-protein] synthase II: FRIFI_2180.
3-Hydroxyglutaryl-[acp] methyl ester => Enoylglutaryl-[acp] methyl ester. 3-Hydroxyglutaryl-[acp] methyl ester <=> Enoylglutaryl-[acp] methyl ester + H2O (R10117, EC 4.2.1.59). Catalysed by 3-hydroxyacyl-[acyl-carrier-protein] dehydratase: FRIFI_2683.
Glutaryl-[acp] methyl ester => 3-Ketopimeloyl-[acp] methyl ester. Glutaryl-[acp] methyl ester + Malonyl-[acyl-carrier protein] <=> 3-Ketopimeloyl-[acp] methyl ester + CO2 + Acyl-carrier protein (R10119, EC 2.3.1.179). Catalysed by 3-oxoacyl-[acyl-carrier-protein] synthase II: FRIFI_2180.
3-Hydroxypimeloyl-[acp] methyl ester => Enoylpimeloyl-[acp] methyl ester. 3-Hydroxypimeloyl-[acp] methyl ester <=> Enoylpimeloyl-[acp] methyl ester + H2O (R10121, EC 4.2.1.59). Catalysed by 3-hydroxyacyl-[acyl-carrier-protein] dehydratase: FRIFI_2683.
Pimelate => Pimeloyl-CoA. ATP + Pimelate + CoA <=> AMP + Diphosphate + Pimeloyl-CoA (R03209, EC 6.2.1.14). Catalysed by 6-carboxyhexanoate--CoA ligase: FRIFI_1195.
8-Amino-7-(carboxyamino)nonanoate => Dethiobiotin. 8-Amino-7-(carboxyamino)nonanoate + ATP <=> Dethiobiotin + ADP + Orthophosphate (R12934, EC 6.3.3.3). Catalysed by dethiobiotin synthetase: FRIFI_1192.
Biotin => Biotinyl-5'-AMP. ATP + Biotin <=> Diphosphate + Biotinyl-5'-AMP (R01074, EC 6.3.4.15). Catalysed by BirA family transcriptional regulator, biotin operon repressor / biotin---[acetyl-CoA-carboxylase] ligase: FRIFI_2710.
Biotinyl-5'-AMP => Holo-[carboxylase]. Biotinyl-5'-AMP + Apo-[carboxylase] <=> AMP + Holo-[carboxylase] (R05145, EC 6.3.4.15). Catalysed by BirA family transcriptional regulator, biotin operon repressor / biotin---[acetyl-CoA-carboxylase] ligase: FRIFI_2710.

Name of this pathway: Biotin metabolism - Romboutsia hominis
KEGG pathway rhom00780
Class: Metabolism > Metabolism of cofactors and vitamins

Modules complete in this genome:
Biotin biosynthesis, pimeloyl-ACP/CoA => biotin (M00123)
Biotin biosynthesis, BioW pathway, pimelate => pimeloyl-CoA => biotin (M00577)
